Type IV secretion system in Arachidicoccus soli KIS59-12

Genome GCF_003600625.1 (Bacteroidota); 2 of 18 orthologous groups present.

- VirB4, Type IV secretion system ATPase VirB4 (COG3451): D6B99_RS07250 (WP_119986529.1, 839 aa), D6B99_RS16300 (WP_119990363.1, 821 aa)
- VirD4, Type IV secretion/DNA transfer system ATPase VirD4/TraG/TraD (COG3505): D6B99_RS07575 (WP_240377806.1, 219 aa), D6B99_RS16245 (WP_119990341.1, 645 aa), D6B99_RS17535 (WP_240377351.1, 224 aa), D6B99_RS17540 (WP_205569490.1, 180 aa)
Not found in this genome: VirB1 (COG6031), VirB2 (COG3838), VirB3 (COG3702), VirB5 (COG6032), VirB6 (COG3704), VirB7 (COG6033), VirB8 (COG3736), VirB9 (COG3504), VirB10 (COG2948), VirB11 (COG0630), VirD2 (COG3843), VirJ (COG3946), TraF (COG4959), TrbD (COG5268), TrbF (COG3701), TrbL (COG3846)
